A KEGG organism pathway
Organism: Chlamydia pneumoniae TW-183 (Prokaryotes > Bacteria > Chlamydiota > Chlamydia)
The steps and any description are KEGG's general ones. This genome's genes are matched to them by orthology.

## Reactions
* N-Acetyl-alpha-D-glucosamine 1-phosphate => UDP-N-acetyl-alpha-D-glucosamine. UTP + N-Acetyl-alpha-D-glucosamine 1-phosphate <=> Diphosphate + UDP-N-acetyl-alpha-D-glucosamine (R00416, EC 2.7.7.23). Catalysed by bifunctional UDP-N-acetylglucosamine pyrophosphorylase / glucosamine-1-phosphate N-acetyltransferase: CpB0777.

## Other genes on the map
* CpB0057: phosphomannomutase [K01840; EC 5.4.2.8]

The pathway described above: O-Antigen nucleotide sugar biosynthesis - Chlamydia pneumoniae TW-183
KEGG pathway cpt00541
Class: Metabolism > Glycan biosynthesis and metabolism
